Primary bile acid biosynthesis in Prevotella jejuni (metagenomic species pangenome msp_1784)
Subsystem of Gut microbiome atlas model msp_1784, a genome-scale metabolic model of Prevotella jejuni (metagenomic species pangenome msp_1784). It holds 8 reactions.
The model file names no subsystems; reactions are grouped by the subsystem or pathway that their identifiers have in BiGG, VMH, KEGG or MetaCyc, so a group may be only a fragment of its pathway.

- H2O + Taurocholate <-> Taurine + Cholate in the cytosol. Taurocholate amidohydrolase (EC 3.5.1.24), no gene assigned.
- H2O + Taurochenodeoxycholate <-> Taurine + Chenodiol in the cytosol. chenodeoxycholoyltaurine amidohydrolase (EC 3.5.1.24, 3.5.1.74), no gene assigned.
- H2O + Glycochenodeoxycholate <-> Glycine + Chenodiol in the cytosol. Glycochenodeoxycholate amidohydrolase (EC 3.5.1.24), no gene assigned.
- H2O + Glycocholate <-> Glycine + Cholate in the cytosol. Glycocholate amidohydrolase (EC 3.5.1.24), no gene assigned.
- NADH + H+ + 7alpha-Hydroxy-5beta-cholestan-3-one -> NAD + 5beta-Cholestane-3alpha,7alpha-diol in the cytosol. 3alpha,7alpha-Dihydroxy-5beta-cholestane:NAD+ oxidoreductase (EC 1.1.1.50, 1.1.1.53), no gene assigned.
- NADPH + H+ + 7alpha-Hydroxy-5beta-cholestan-3-one -> NADP + 5beta-Cholestane-3alpha,7alpha-diol in the cytosol. 3alpha,7alpha-Dihydroxy-5beta-cholestane:NADP+ oxidoreductase (EC 1.1.1.50, 1.1.1.53), no gene assigned.
- NADH + H+ + 7alpha,12alpha-Dihydroxy-5beta-cholestan-3-one -> NAD + 3alpha,7alpha,12alpha-Trihydroxycoprostane in the cytosol. 3alpha,7alpha,12alpha-Trihydroxy-5beta-cholestane:NAD+ (EC 1.1.1.50, 1.1.1.53), no gene assigned.
- NADPH + H+ + 7alpha,12alpha-Dihydroxy-5beta-cholestan-3-one -> NADP + 3alpha,7alpha,12alpha-Trihydroxycoprostane in the cytosol. 3alpha,7alpha,12alpha-Trihydroxy-5beta-cholestane:NADP+ (EC 1.1.1.50, 1.1.1.53), no gene assigned.